Organism: Tepidimonas charontis. Proteins placed by automatic annotation (unreviewed entries).

Sub-pathway: chorismate from D-erythrose 4-phosphate and phosphoenolpyruvate
Step 1 of 7: 3-deoxy-7-phosphoheptulonate synthase (EC 2.5.1.54). Genes: aroG (Tchar_00495, A0A554XIS3)
  D-erythrose 4-phosphate + phosphoenolpyruvate + H2O = 7-phospho-2-dehydro-3-deoxy-D-arabino-heptonate + phosphate [RHEA:14717]
Step 2 of 7: 3-dehydroquinate synthase (EC 4.2.3.4). Genes: aroB (Tchar_00335, A0A554XJH3)
  7-phospho-2-dehydro-3-deoxy-D-arabino-heptonate = 3-dehydroquinate + phosphate [RHEA:21968]
Step 3 of 7: 3-dehydroquinate dehydratase (EC 4.2.1.10). Genes: aroQ (Tchar_02432, A0A554X3S7)
  3-dehydroquinate = 3-dehydroshikimate + H2O [RHEA:21096]
Step 4 of 7: shikimate dehydrogenase (NADP(+)) (EC 1.1.1.25). Genes: aroE (Tchar_00212, A0A554XK06)
  shikimate + NADP(+) = 3-dehydroshikimate + NADPH + H(+) [RHEA:17737]
Step 5 of 7: shikimate kinase (EC 2.7.1.71). Genes: aroK (Tchar_00334, A0A554XJJ3)
  shikimate + ATP = 3-phosphoshikimate + ADP + H(+) [RHEA:13121]
Step 6 of 7: 3-phosphoshikimate 1-carboxyvinyltransferase (EC 2.5.1.19). Genes: aroA (Tchar_00957, A0A554XH56)
  3-phosphoshikimate + phosphoenolpyruvate = 5-O-(1-carboxyvinyl)-3-phosphoshikimate + phosphate [RHEA:21256]
Step 7 of 7: chorismate synthase (EC 4.2.3.5). Genes: aroC (Tchar_02261, A0A554X750)
  5-O-(1-carboxyvinyl)-3-phosphoshikimate = chorismate + phosphate [RHEA:21020]

Pathway: chorismate biosynthesis (metabolic intermediate biosynthesis) in Tepidimonas charontis.
